Glycerophospholipid metabolism - Oryzias melastigma (Indian medaka)
KEGG pathway oml00564
Organism: Oryzias melastigma (Indian medaka) (Eukaryotes > Animals > Fishes > other Teleostei)
Genes are placed on KEGG's reference pathway by orthology. The organism may not use every step.
Class: Metabolism > Lipid metabolism

Phosphatidylcholine (PC) biosynthesis, choline => PC (module M00090, complete in this genome):
Step 1: Choline => Choline phosphate. ATP + Choline <=> ADP + Choline phosphate (R01021, EC 2.7.1.32). Catalysed by choline/ethanolamine kinase: chka (112136871), chkb (112152336).
Step 2: Choline phosphate => CDP-choline. CTP + Choline phosphate <=> Diphosphate + CDP-choline (R01890, EC 2.7.7.15). Catalysed by choline-phosphate cytidylyltransferase: 112140235, pcyt1aa (112147349), pcyt1ba (112151209).
Step 3: CDP-choline => Phosphatidylcholine. CDP-choline + 1,2-Diacyl-sn-glycerol <=> CMP + Phosphatidylcholine (R01321, EC 2.7.8.2). Catalysed by diacylglycerol cholinephosphotransferase: 112141120, chpt1 (112158308); choline/ethanolamine phosphotransferase: cept1b (112139993).

Phosphatidylcholine (PC) biosynthesis, PE => PC (module M00091, complete in this genome):
Step 1: Phosphatidylethanolamine => Phosphatidyl-N-methylethanolamine. S-Adenosyl-L-methionine + Phosphatidylethanolamine <=> S-Adenosyl-L-homocysteine + Phosphatidyl-N-methylethanolamine (R02056, EC 2.1.1.17). Catalysed by phosphatidylethanolamine/phosphatidyl-N-methylethanolamine N-methyltransferase: pemt (112141358).
Step 2: Phosphatidyl-N-methylethanolamine => Phosphatidyl-N-dimethylethanolamine. S-Adenosyl-L-methionine + Phosphatidyl-N-methylethanolamine <=> S-Adenosyl-L-homocysteine + Phosphatidyl-N-dimethylethanolamine (R03424, EC 2.1.1.71). Catalysed by phosphatidylethanolamine/phosphatidyl-N-methylethanolamine N-methyltransferase: pemt.
Step 3: Phosphatidyl-N-dimethylethanolamine => Phosphatidylcholine. S-Adenosyl-L-methionine + Phosphatidyl-N-dimethylethanolamine <=> S-Adenosyl-L-homocysteine + Phosphatidylcholine (R01320, EC 2.1.1.71). Catalysed by phosphatidylethanolamine/phosphatidyl-N-methylethanolamine N-methyltransferase: pemt.

Phosphatidylethanolamine (PE) biosynthesis, ethanolamine => PE (module M00092, complete in this genome):
Step 1: Ethanolamine => Ethanolamine phosphate. ATP + Ethanolamine <=> ADP + Ethanolamine phosphate (R01468, EC 2.7.1.82). Catalysed by ethanolamine kinase: etnk2 (112144672), zgc:113516 (112152702), etnk1 (112160237); choline/ethanolamine kinase: chka, chkb.
Step 2: Ethanolamine phosphate => CDP-ethanolamine. CTP + Ethanolamine phosphate <=> Diphosphate + CDP-ethanolamine (R02038, EC 2.7.7.14). Catalysed by ethanolamine-phosphate cytidylyltransferase: pcyt2 (112137490), 112146983.
Step 3: CDP-ethanolamine => Phosphatidylethanolamine. CDP-ethanolamine + 1,2-Diacyl-sn-glycerol <=> CMP + Phosphatidylethanolamine (R02057, EC 2.7.8.1). Catalysed by ethanolaminephosphotransferase: selenoi (112157879); choline/ethanolamine phosphotransferase: cept1b.

Phosphatidylethanolamine (PE) biosynthesis, PA => PS => PE (module M00093, partly present):
Step 1: Phosphatidate => CDP-diacylglycerol. CTP + Phosphatidate <=> Diphosphate + CDP-diacylglycerol (R01799, EC 2.7.7.41). Catalysed by phosphatidate cytidylyltransferase: cds2 (112148281), cds1 (112148465).
Step 2: CDP-diacylglycerol => Phosphatidylserine. Reaction R01800. No gene is listed for this step.
Step 3: Phosphatidylserine => Phosphatidylethanolamine. Phosphatidylserine <=> Phosphatidylethanolamine + CO2 (R02055, EC 4.1.1.65). Catalysed by phosphatidylserine decarboxylase: pisd (112138601).

Further reactions:
- Choline => Acetylcholine. Acetyl-CoA + Choline <=> CoA + Acetylcholine (R01023, EC 2.3.1.6). Catalysed by choline O-acetyltransferase: 112154589, chata (112162239).
- Acetylcholine => Choline. Acetylcholine + H2O <=> Choline + Acetate (R01026, EC 3.1.1.7). Catalysed by acetylcholinesterase: ache (112156071).
- Choline phosphate => Choline. Choline phosphate + H2O <=> Choline + Orthophosphate (R06871, EC 3.1.3.75). Catalysed by phosphoethanolamine/phosphocholine phosphatase: phospho1 (112145853), 112154155.
- Phosphatidylcholine => Phosphatidate. Phosphatidylcholine + H2O <=> Phosphatidate + Choline (R01310, EC 3.1.4.4). Catalysed by phospholipase D1/2: pld2 (112142405), pld1a (112146779), pld1b (112152484); phospholipase D3/4: pld3 (112149749), pld7 (112153392), 112155454.
- Phosphatidate => 1,2-Diacyl-sn-glycerol. Phosphatidate + H2O <=> 1,2-Diacyl-sn-glycerol + Orthophosphate (R02239, EC 3.1.3.4). Catalysed by phospholipid phosphatase: ppap2d (112146851), 112147569, 112148919, plpp2a (112150281), plpp2b (112150876), plpp3 (112156050), plpp1a (112163484); phosphatidate phosphatase LPIN: zgc:123305 (112144835), lpin2 (112147531), 112151497, lpin1b (112158375), lpin1a (112160836); diacylglycerol diphosphate phosphatase / phosphatidate phosphatase: plpp5 (112148004), plpp4 (112162244).
- 1,2-Diacyl-sn-glycerol => Phosphatidate. ATP + 1,2-Diacyl-sn-glycerol <=> ADP + Phosphatidate (R02240, EC 2.7.1.107). Catalysed by diacylglycerol kinase (ATP): dgkb (112136667), 112137893, dgkd (112138800), dgkg (112140936), dgkab (112145582), 112149268, dgkzb (112151868), dgki (112154140), dgkh (112155224), si:dkey-172j4.3 (112155890), dgke (112157340), dgkaa (112159507).
- Phosphatidylcholine => 1-Acyl-sn-glycero-3-phosphocholine. Phosphatidylcholine + H2O <=> 1-Acyl-sn-glycero-3-phosphocholine + Fatty acid (R01315, EC 3.1.1.4). Catalysed by secretory phospholipase A2: pla2g10 (112146623), 112148339, pla2g1b (112148563), proca1 (112150023), pla2g12a (112157025), 112157548, pla2g12b (112161997), 112163319; phospholipase B1, membrane-associated: plb1 (112147510), si:dkey-177p2.18 (112157688); cytosolic phospholipase A2: pla2g4ab (112150852); calcium-independent phospholipase A2: pla2g6 (112137092); HRAS-like suppressor 3: 112138179, 112153756, plaat1l (112156836).
- 1-Acyl-sn-glycero-3-phosphocholine => Phosphatidylcholine. Acyl-CoA + 1-Acyl-sn-glycero-3-phosphocholine <=> CoA + Phosphatidylcholine (R01318, EC 2.3.1.23). Catalysed by lysophosphatidylcholine acyltransferase / lyso-PAF acetyltransferase: 112143531, lpcat2 (112160733); lysophospholipid acyltransferase: lpcat4 (112156439); lysophospholipid acyltransferase 5: lpcat3 (112143673).
- Phosphatidylcholine => 2-Acyl-sn-glycero-3-phosphocholine. Phosphatidylcholine + H2O <=> 2-Acyl-sn-glycero-3-phosphocholine + Fatty acid (R01316, EC 3.1.1.32). Catalysed by HRAS-like suppressor 3: 112138179, 112153756, plaat1l.
- Phosphatidylcholine => 1-Acyl-sn-glycero-3-phosphocholine. Phosphatidylcholine + Sterol <=> 1-Acyl-sn-glycero-3-phosphocholine + Steryl ester (R02114, EC 2.3.1.43). Catalysed by lecithin-cholesterol acyltransferase: lcat (112152872).
- 1-Acyl-sn-glycero-3-phosphocholine => sn-Glycero-3-phosphocholine. 1-Acyl-sn-glycero-3-phosphocholine + H2O <=> sn-Glycero-3-phosphocholine + Fatty acid (R02746, EC 3.1.1.5). Catalysed by lysophospholipase I: lypla1 (112151440); lysophospholipase III: 112140631, pla2g15 (112152629); phospholipase B1, membrane-associated: plb1, si:dkey-177p2.18; lysophospholipid hydrolase: pnpla6 (112137242), 112137696, 112163139.
- sn-Glycero-3-phosphocholine => sn-Glycerol 3-phosphate + Choline. sn-Glycero-3-phosphocholine + H2O <=> Choline + sn-Glycerol 3-phosphate (R01030, EC 3.1.4.2). Catalysed by glycerophosphocholine phosphodiesterase GPCPD1: gpcpd1 (112158022); glycerophosphocholine phosphodiesterase: gdpd5b (112149128).
- sn-Glycerol 3-phosphate <=> Glycerone phosphate. sn-Glycerol 3-phosphate + NAD+ <=> Glycerone phosphate + NADH + H+ (R00842, EC 1.1.1.8). Catalysed by glycerol-3-phosphate dehydrogenase (NAD+): gpd1b (112144572), 112156855, 112159377.
- Glycerone phosphate => Acylglycerone phosphate. Acyl-CoA + Glycerone phosphate <=> CoA + Acylglycerone phosphate (R01013, EC 2.3.1.42). Catalysed by glyceronephosphate O-acyltransferase: gnpat (112157697), gnpat2 (112158530).
- 1-Acyl-sn-glycerol 3-phosphate => Phosphatidate. Phosphatidate + CoA <=> 1-Acyl-sn-glycerol 3-phosphate + Acyl-CoA (R02241, EC 2.3.1.51). Catalysed by lysophosphatidate acyltransferase: agpat2 (112163352); lysocardiolipin and lysophospholipid acyltransferase: lclat1 (112147520); lysophospholipid acyltransferase 1/2: mboat1 (112143865), mboat2a (112146637); lysophosphatidic acid acyltransferase / lysophosphatidylinositol acyltransferase: agpat3 (112154746), agpat4 (112162131); lysophosphatidiate acyltransferase: agpat5 (112162149).
- sn-Glycerol 3-phosphate <=> Glycerone phosphate. sn-Glycerol 3-phosphate + FAD <=> Glycerone phosphate + FADH2 (R00848, EC 1.1.5.3). Catalysed by glycerol-3-phosphate dehydrogenase: gpd2 (112156644).
- sn-Glycerol 3-phosphate => 1-Acyl-sn-glycerol 3-phosphate. sn-Glycerol 3-phosphate + Acyl-CoA <=> 1-Acyl-sn-glycerol 3-phosphate + CoA (R00851, EC 2.3.1.15). Catalysed by glycerol-3-phosphate O-acyltransferase 1/2: gpat2 (112148787), gpam (112154078); glycerol-3-phosphate O-acyltransferase 3/4: 112148029, agpat9l (112148444), gpat3 (112162910), 112163136.
- CDP-glycerol => sn-Glycerol 3-phosphate. CDP-glycerol + H2O <=> CMP + sn-Glycerol 3-phosphate (R00855, EC 3.6.1.16). Catalysed by manganese-dependent ADP-ribose/CDP-alcohol diphosphatase: adprm (112153871).
- Phosphatidylcholine => Phosphatidylserine. Phosphatidylcholine + L-Serine <=> Phosphatidylserine + Choline (R07377). Catalysed by phosphatidylserine synthase 1: ptdss1a (112143996), ptdss1b (112160160).
- Phosphatidylserine => 2-Acyl-sn-glycero-3-phosphoserine. Phosphatidylserine + H2O <=> 2-Acyl-sn-glycero-3-phosphoserine + Fatty acid (R04034, EC 3.1.1.111, 3.1.1.32). Catalysed by phosphatidylserine sn-1 acylhydrolase: pla1a (112138009); HRAS-like suppressor 3: 112138179, 112153756, plaat1l.
- 2-Acyl-sn-glycero-3-phosphocholine => sn-Glycero-3-phosphocholine. 2-Acyl-sn-glycero-3-phosphocholine + H2O <=> sn-Glycero-3-phosphocholine + Fatty acid (R02747, EC 3.1.1.5). Catalysed by lysophospholipase II: lypla2 (112160585); phospholipase B1, membrane-associated: plb1, si:dkey-177p2.18; lysophospholipid hydrolase: pnpla6, 112137696, 112163139.
- Phosphatidylethanolamine => Phosphatidate. Phosphatidylethanolamine + H2O <=> Ethanolamine + Phosphatidate (R02051, EC 3.1.4.4). Catalysed by phospholipase D1/2: pld2, pld1a, pld1b; phospholipase D3/4: pld3, pld7, 112155454.
- Phosphatidylethanolamine => Ethanolamine phosphate + 1,2-Diacyl-sn-glycerol. Phosphatidylethanolamine + H2O <=> 1,2-Diacyl-sn-glycerol + Ethanolamine phosphate (R02052, EC 3.1.4.62). Catalysed by sphingomyelin synthase / ceramide phosphoethanolamine synthase / phosphatidylethanolamine phospholipase C: sgms2b (112155804), sgms2a (112157255), sgms1a (112162090); ceramide phosphoethanolamine synthase / phosphatidylethanolamine phospholipase C: samd8a (112154171), 112162045.
- Ethanolamine phosphate => Acetaldehyde. Ethanolamine phosphate + H2O <=> Acetaldehyde + Ammonia + Orthophosphate (R00748, EC 4.2.3.2). Catalysed by ethanolamine-phosphate phospho-lyase: etnppl (112156261).
- Ethanolamine phosphate => N-Methylethanolamine phosphate. S-Adenosyl-L-methionine + Ethanolamine phosphate <=> S-Adenosyl-L-homocysteine + N-Methylethanolamine phosphate (R02037, EC 2.1.1.103). Catalysed by phosphoethanolamine N-methyltransferase: pmt (112153430).
- N-Methylethanolamine phosphate => Phosphodimethylethanolamine. S-Adenosyl-L-methionine + N-Methylethanolamine phosphate <=> S-Adenosyl-L-homocysteine + Phosphodimethylethanolamine (R06868, EC 2.1.1.103). Catalysed by phosphoethanolamine N-methyltransferase: pmt.
- Phosphodimethylethanolamine => Choline phosphate. S-Adenosyl-L-methionine + Phosphodimethylethanolamine <=> S-Adenosyl-L-homocysteine + Choline phosphate (R06869, EC 2.1.1.103). Catalysed by phosphoethanolamine N-methyltransferase: pmt.
- Ethanolamine phosphate => Ethanolamine. Ethanolamine phosphate + H2O <=> Ethanolamine + Orthophosphate (R06870, EC 3.1.3.75). Catalysed by phosphoethanolamine/phosphocholine phosphatase: phospho1, 112154155.
- Phosphatidylethanolamine => 1-Acyl-sn-glycero-3-phosphoethanolamine. Phosphatidylethanolamine + H2O <=> 1-Acyl-sn-glycero-3-phosphoethanolamine + Fatty acid (R02053, EC 3.1.1.4). Catalysed by secretory phospholipase A2: pla2g10, 112148339, pla2g1b, proca1, pla2g12a, 112157548, pla2g12b, 112163319; phospholipase B1, membrane-associated: plb1, si:dkey-177p2.18; cytosolic phospholipase A2: pla2g4ab; calcium-independent phospholipase A2: pla2g6; HRAS-like suppressor 3: 112138179, 112153756, plaat1l.
- 1-Acyl-sn-glycero-3-phosphoethanolamine => sn-Glycero-3-phosphoethanolamine. 1-Acyl-sn-glycero-3-phosphoethanolamine + H2O <=> Fatty acid + sn-Glycero-3-phosphoethanolamine (R03416, EC 3.1.1.5). Catalysed by lysophospholipase I: lypla1; phospholipase B1, membrane-associated: plb1, si:dkey-177p2.18; lysophospholipid hydrolase: pnpla6, 112137696, 112163139.
- sn-Glycero-3-phosphoethanolamine => Ethanolamine + sn-Glycerol 3-phosphate. sn-Glycero-3-phosphoethanolamine + H2O <=> Ethanolamine + sn-Glycerol 3-phosphate (R01470, EC 3.1.4.2). Catalysed by glycerophosphocholine phosphodiesterase GPCPD1: gpcpd1; glycerophosphocholine phosphodiesterase: gdpd5b.
- 1-Acyl-sn-glycero-3-phosphoethanolamine => Phosphatidylethanolamine. Phosphatidylethanolamine + CoA <=> 1-Acyl-sn-glycero-3-phosphoethanolamine + Acyl-CoA (R04480, EC 2.3.1.23). Catalysed by lysophospholipid acyltransferase: lpcat4; lysophospholipid acyltransferase 5: lpcat3; lysophospholipid acyltransferase 1/2: mboat1, mboat2a.
- Phosphatidylethanolamine => 2-Acyl-sn-glycero-3-phosphoethanolamine. Phosphatidylethanolamine + H2O <=> 2-Acyl-sn-glycero-3-phosphoethanolamine + Fatty acid (R02054, EC 3.1.1.32). Catalysed by HRAS-like suppressor 3: 112138179, 112153756, plaat1l.
- 2-Acyl-sn-glycero-3-phosphoethanolamine => sn-Glycero-3-phosphoethanolamine. 2-Acyl-sn-glycero-3-phosphoethanolamine + H2O <=> Fatty acid + sn-Glycero-3-phosphoethanolamine (R03417, EC 3.1.1.5). Catalysed by lysophospholipase II: lypla2; phospholipase B1, membrane-associated: plb1, si:dkey-177p2.18; lysophospholipid hydrolase: pnpla6, 112137696, 112163139.
- Phosphatidylethanolamine => Phosphatidylserine. Phosphatidylethanolamine + L-Serine <=> Phosphatidylserine + Ethanolamine (R07376, EC 2.7.8.29). Catalysed by phosphatidylserine synthase 2: ptdss2 (112152792).
- CDP-diacylglycerol => Phosphatidylglycerophosphate. CDP-diacylglycerol + sn-Glycerol 3-phosphate <=> CMP + Phosphatidylglycerophosphate (R01801, EC 2.7.8.5). Catalysed by CDP-diacylglycerol---glycerol-3-phosphate 3-phosphatidyltransferase: 112154536.
- CDP-diacylglycerol + Phosphatidylglycerol => Cardiolipin. Phosphatidylglycerol + CDP-diacylglycerol <=> Cardiolipin + CMP (R02030, EC 2.7.8.41). Catalysed by cardiolipin synthase (CMP-forming): crls1 (112162225).
- Monolysocardiolipin => Cardiolipin. Acyl-CoA + Monolysocardiolipin <=> CoA + Cardiolipin (R09037, EC 2.3.1.-). Catalysed by monolysocardiolipin acyltransferase: tafazzin (112145277); lysocardiolipin and lysophospholipid acyltransferase: lclat1.
- CDP-diacylglycerol => 1-Phosphatidyl-D-myo-inositol. CDP-diacylglycerol + myo-Inositol <=> CMP + 1-Phosphatidyl-D-myo-inositol (R01802, EC 2.7.8.11). Catalysed by CDP-diacylglycerol--inositol 3-phosphatidyltransferase: cdipt (112140007).
- 1-Acylglycerophosphoinositol => 1-Phosphatidyl-D-myo-inositol. Acyl-CoA + 1-Acylglycerophosphoinositol <=> CoA + 1-Phosphatidyl-D-myo-inositol (R09034, EC 2.3.1.-). Catalysed by lysocardiolipin and lysophospholipid acyltransferase: lclat1; lysophospholipid acyltransferase 7: mboat7 (112143747); lysophosphatidic acid acyltransferase / lysophosphatidylinositol acyltransferase: agpat3, agpat4.
- 1-Acyl-sn-glycero-3-phosphoserine => Phosphatidylserine. Acyl-CoA + 1-Acyl-sn-glycero-3-phosphoserine <=> CoA + Phosphatidylserine (R09035, EC 2.3.1.-). Catalysed by lysophospholipid acyltransferase: lpcat4; lysophospholipid acyltransferase 5: lpcat3; lysophospholipid acyltransferase 1/2: mboat1, mboat2a.
- 1-Acyl-sn-glycero-3-phosphoglycerol => Phosphatidylglycerol. Acyl-CoA + 1-Acyl-sn-glycero-3-phosphoglycerol <=> CoA + Phosphatidylglycerol (R09036, EC 2.3.1.-). Catalysed by lysophosphatidylcholine acyltransferase / lyso-PAF acetyltransferase: 112143531, lpcat2; lysophospholipid acyltransferase: lpcat4; lysocardiolipin and lysophospholipid acyltransferase: lclat1; lysophosphatidylglycerol acyltransferase 1: lpgat1 (112157825).

Modules complete in this genome:
- Phosphatidylcholine (PC) biosynthesis, choline => PC (M00090)
- Phosphatidylcholine (PC) biosynthesis, PE => PC (M00091)
- Phosphatidylethanolamine (PE) biosynthesis, ethanolamine => PE (M00092)
